Organism: Fistulina hepatica ATCC 64428. Proteins placed by automatic annotation (unreviewed entries).

Member: 2-(3-amino-3-carboxypropyl)histidine synthase (EC 2.5.1.108). Genes: FISHEDRAFT_48521 (A0A0D7A4C4)
  L-histidyl-[translation elongation factor 2] + S-adenosyl-L-methionine = 2-[(3S)-amino-3-carboxypropyl]-L-histidyl-[translation elongation factor 2] + S-methyl-5'-thioadenosine + H(+) [RHEA:36783]
Member: diphthine methyl ester synthase (EC 2.1.1.314). Genes: FISHEDRAFT_63478 (A0A0D7AQH5)
  2-[(3S)-amino-3-carboxypropyl]-L-histidyl-[translation elongation factor 2] + 4 S-adenosyl-L-methionine = diphthine methyl ester-[translation elongation factor 2] + 4 S-adenosyl-L-homocysteine + 3 H(+) [RHEA:42652]
Member. Genes: FISHEDRAFT_25153 (A0A0D7A1G4)
  [3Fe-4S](1+)-[protein] + Fe(2+)-[Dph3] = [3Fe-4S](0)-[protein] + Fe(3+)-[Dph3] [RHEA:71235]
  2 [3Fe-4S](0)-[protein] + 2 Fe(2+)-[Dph3] + NADH = 2 [4Fe-4S](1+)-[protein] + 2 [Dph3] + NAD(+) + H(+) [RHEA:71239]
Other members. Genes: FISHEDRAFT_67366 (A0A0D7A0R2), FISHEDRAFT_36701 (A0A0D7AI84)

Pathway: peptidyl-diphthamide biosynthesis (protein modification) in Fistulina hepatica ATCC 64428.
